Organism: Methylobacterium soli. Proteins placed by automatic annotation (unreviewed entries).

Sub-pathway: alpha-ribazole from 5,6-dimethylbenzimidazole
Step 1 of 2: nicotinate-nucleotide--dimethylbenzimidazole phosphoribosyltransferase (EC 2.4.2.21). Genes: cobT (F6X53_03385, A0A6L3T3H5)
  5,6-dimethylbenzimidazole + nicotinate beta-D-ribonucleotide = alpha-ribazole 5'-phosphate + nicotinate + H(+) [RHEA:11196]

Pathway: alpha-ribazole biosynthesis (nucleoside biosynthesis) in Methylobacterium soli.
